# Ribosome - Flavobacterium flavipigmentatum
KEGG pathway ffv03010
Organism: Flavobacterium flavipigmentatum (Prokaryotes > Bacteria > Bacteroidota > Flavobacterium)
Derived from the reference map by orthology, which does not show that the pathway is active here.
Class: Genetic Information Processing > Translation

Genes
- LNP22_00190: 16S ribosomal RNA [K01977]
- LNP22_02905: 16S ribosomal RNA [K01977]
- LNP22_14575: 16S ribosomal RNA [K01977]
- LNP22_15700: 16S ribosomal RNA [K01977]
- LNP22_17055: 16S ribosomal RNA [K01977]
- rrf (LNP22_00170): (GenBank) 5S ribosomal RNA [K01985]
- rrf (LNP22_02885): (GenBank) 5S ribosomal RNA [K01985]
- rrf (LNP22_14555): (GenBank) 5S ribosomal RNA [K01985]
- rrf (LNP22_15680): (GenBank) 5S ribosomal RNA [K01985]
- rrf (LNP22_17035): (GenBank) 5S ribosomal RNA [K01985]
- rpsA (LNP22_13800): (GenBank) 30S ribosomal protein S1 [K02945]
- rpsB (LNP22_07825): (GenBank) 30S ribosomal protein S2 [K02967]
- rpsC (LNP22_02230): (GenBank) 30S ribosomal protein S3 [K02982]
- rpsD (LNP22_02135): (GenBank) 30S ribosomal protein S4 [K02986]
- rpsE (LNP22_02175): (GenBank) 30S ribosomal protein S5 [K02988]
- rpsF (LNP22_12250): (GenBank) 30S ribosomal protein S6 [K02990]
- rpsG (LNP22_02275): (GenBank) 30S ribosomal protein S7 [K02992]
- rpsH (LNP22_02190): (GenBank) 30S ribosomal protein S8 [K02994]
- rpsI (LNP22_07830): (GenBank) 30S ribosomal protein S9 [K02996]
- rpsJ (LNP22_02265): (GenBank) 30S ribosomal protein S10 [K02946]
- rpsK (LNP22_02140): (GenBank) 30S ribosomal protein S11 [K02948]
- rpsL (LNP22_02280): (GenBank) 30S ribosomal protein S12 [K02950]
- rpsM (LNP22_02145): (GenBank) 30S ribosomal protein S13 [K02952]
- rpsN (LNP22_02195): (GenBank) 30S ribosomal protein S14 [K02954]
- rpsO (LNP22_07060): (GenBank) 30S ribosomal protein S15 [K02956]
- LNP22_06410: 30S ribosomal protein S16 [K02959]
- rpsQ (LNP22_02215): (GenBank) 30S ribosomal protein S17 [K02961]
- rpsR (LNP22_12255): (GenBank) 30S ribosomal protein S18 [K02963]
- rpsS (LNP22_02240): (GenBank) 30S ribosomal protein S19 [K02965]
- rpsT (LNP22_17960): (GenBank) 30S ribosomal protein S20 [K02968]
- rpsU (LNP22_09550): (GenBank) 30S ribosomal protein S21 [K02970]
- rplA (LNP22_09605): (GenBank) 50S ribosomal protein L1 [K02863]
- rplB (LNP22_02245): (GenBank) 50S ribosomal protein L2 [K02886]
- rplC (LNP22_02260): (GenBank) 50S ribosomal protein L3 [K02906]
- rplD (LNP22_02255): (GenBank) 50S ribosomal protein L4 [K02926]
- rplE (LNP22_02200): (GenBank) 50S ribosomal protein L5 [K02931]
- rplF (LNP22_02185): (GenBank) 50S ribosomal protein L6 [K02933]
- rplI (LNP22_12260): (GenBank) 50S ribosomal protein L9 [K02939]
- rplJ (LNP22_09610): (GenBank) 50S ribosomal protein L10 [K02864]
- rplK (LNP22_09600): (GenBank) 50S ribosomal protein L11 [K02867]
- rplL (LNP22_09615): (GenBank) 50S ribosomal protein L7/L12 [K02935]
- rplM (LNP22_07835): (GenBank) 50S ribosomal protein L13 [K02871]
- rplN (LNP22_02210): (GenBank) 50S ribosomal protein L14 [K02874]
- rplO (LNP22_02165): (GenBank) 50S ribosomal protein L15 [K02876]
- rplP (LNP22_02225): (GenBank) 50S ribosomal protein L16 [K02878]
- rplQ (LNP22_02125): (GenBank) 50S ribosomal protein L17 [K02879]
- rplR (LNP22_02180): (GenBank) 50S ribosomal protein L18 [K02881]
- rplS (LNP22_10260): (GenBank) 50S ribosomal protein L19 [K02884]
- rplT (LNP22_00210): (GenBank) 50S ribosomal protein L20 [K02887]
- rplU (LNP22_07520): (GenBank) 50S ribosomal protein L21 [K02888]
- rplV (LNP22_02235): (GenBank) 50S ribosomal protein L22 [K02890]
- rplW (LNP22_02250): (GenBank) 50S ribosomal protein L23 [K02892]
- rplX (LNP22_02205): (GenBank) 50S ribosomal protein L24 [K02895]
- LNP22_05740: 50S ribosomal protein L25/general stress protein Ctc [K02897]
- rpmA (LNP22_07525): (GenBank) 50S ribosomal protein L27 [K02899]
- rpmB (LNP22_18095): (GenBank) 50S ribosomal protein L28 [K02902]
- rpmC (LNP22_02220): (GenBank) 50S ribosomal protein L29 [K02904]
- rpmD (LNP22_02170): (GenBank) 50S ribosomal protein L30 [K02907]
- LNP22_00650: type
- rpmF (LNP22_03670): (GenBank) 50S ribosomal protein L32 [K02911]
- rpmG (LNP22_18090): (GenBank) 50S ribosomal protein L33 [K02913]
- rpmH (LNP22_00620): (GenBank) 50S ribosomal protein L34 [K02914]
- rpmI (LNP22_00205): (GenBank) 50S ribosomal protein L35 [K02916]
- ykgO (LNP22_02150): (GenBank) type [K02919]
